Organism: Musa balbisiana
Source: MbalbisianaCyc enzyme list, placed on PMN pathways by enzyme name (computationally predicted pathway/genome database)

Reaction steps:
1. a tetrahydrofolate + ATP + formate <=> an N10-formyltetrahydrofolate + ADP + phosphate (EC 6.3.4.3)
   enzyme: formate:tetrahydropteroylpolyglutamate ligase, encoded by ITC1587_BCHR10_G31494
2. an N10-formyltetrahydrofolate + L-glutamate + ATP => an N10-formyltetrahydrofolate + ADP + phosphate (EC 6.3.2.17)
   enzyme: 10-formyl-tetrahydrofolylpolyglutamate synthetase, encoded by ITC1587_BCHR6_G18271, ITC1587_BCHR1_G01019
3. L-serine + a tetrahydrofolate <=> glycine + a 5,10-methylenetetrahydrofolate + H2O (EC 2.1.2.1)
   enzyme: 5,10-methylenetetrahydrofolate:glycine hydroxymethyltransferase, encoded by ITC1587_BCHR10_G29806, ITC1587_BCHR10_G30326, ITC1587_BCHR6_G15362, ITC1587_BCHR10_G30766, ITC1587_BCHR6_G16363, ITC1587_BCHR3_G08227, ITC1587_BCHR6_G17196, ITC1587_BCHR7_G21443, ITC1587_BCHR8_G21498, ITC1587_BCHR9_G25209, ITC1587_BCHR9_G25669
4. a 5,10-methylenetetrahydrofolate + L-glutamate + ATP => a 5,10-methylenetetrahydrofolate + ADP + phosphate (EC 6.3.2.17)
   no enzyme is linked to this step in the database
5. a tetrahydrofolate + L-glutamate + ATP => a tetrahydrofolate + ADP + phosphate (EC 6.3.2.17)
   enzyme: folylpoly-alpha-glutamate synthetase, encoded by ITC1587_BCHR6_G18271, ITC1587_BCHR1_G01019, ITC1587_BCHR9_G25379

Genes (15): ITC1587_BCHR10_G31494, ITC1587_BCHR6_G18271, ITC1587_BCHR1_G01019, ITC1587_BCHR10_G29806, ITC1587_BCHR10_G30326, ITC1587_BCHR6_G15362, ITC1587_BCHR10_G30766, ITC1587_BCHR6_G16363, ITC1587_BCHR3_G08227, ITC1587_BCHR6_G17196, ITC1587_BCHR7_G21443, ITC1587_BCHR8_G21498, ITC1587_BCHR9_G25209, ITC1587_BCHR9_G25669, ITC1587_BCHR9_G25379

The pathway described above is: folate polyglutamylation

Identifier: PWY-2161
Pathway class: Folate Biosynthesis
Evidence in the reference record: experimental

Summary (from the reference record of this pathway):
General background: Folates act as carriers of one-carbon units in bacterial, mammalian and plant tissues and have been found central to the biosynthesis of various elemental compounds, including glycine, methionine, formylmethionine, thymidylate, pantothenate and purine nucleotides [PMID 11337394]. Polyglutamylation of folates up to seven glutamates appears to be crucial since the turnover rate of those compounds is markedly increased [PMID 9190084] and meets the high demands for folates as observed in plants [PMID 11960743]. The turnover of polyglutamylated folates is realized in various pathways (see folate polyglutamylation II) ensuring the recycling and interconversion of those at high costs produced metabolites. The broad variety of folates biosynthesized in tetrahydrofolate biosynthesis II or folate transformations II form the substrates for the polyglutamylation (this pathway) and the pathway transforming the various folate species (see folate transformations I). About the pathway: Polyglutamylation probably takes place after the reduction step of dihydrofoalate to tetrahydrofolate inclusive the subsequent conversion of related derivatives. The addition of glutamate residues to folate occurs via γ-carboxy-links that represent a specific bond which cannot be cleaved by peptidases or proteases specific for α-carboxyl-linked peptide bonds and require the catalytic specificity of gamma-glutamyl hydrolase. The serine hydroxymethyltransferase converts 5,10-methylene-THF to tetrahydrofolate and possesses also a second catalytic activity converting 5,10-methenyl-tetrahydrofolate to 5-formyl-tetrahydrofolate in the presence of glycine [PMID 2201683] [PMID 1536856]. In the next reaction(s) folylpolyglutamate synthase catalyzes the stepwise formation of polyglutamates from various folates [PMID 11752472] which range from terahydrofolate polyglutamates over N10formyl-tetrahydrofolates to 5,10-methylene-tetrahydrofolates. The intermediary step of the reversible formation of N10formyl-tetrahydrofolate from tetrahydrofolate is carried out by formate-tetrahydrofolate ligase (syn. 10-formyl-THF synthetase) which has been demonstrated to possess a monofunctional activity in plants in contrast to the trifunctional complex in other eucaryotes [PMID 1644815] [PMID 12668769].
